Organism: Oryza sativa Japonica Group
Source: MapMan bin assignment (MapMan store resource 541)

Protein (2):
- LOC4335868 (uncharacterized LOC4335868)
- LOC4337491 (uncharacterized LOC4337491)

Regulatory protein (2):
LOC4340531, LOC9267134

Regulatory protein (2):
LOC4328037, LOC4330477

Matrix polysaccharide-trafficking kinesin (1):
KIN4A

MapMan bin: Cell wall organisation > cellulose > cellulose synthase complex (CSC) > microtubule-dependent CSC insertion
Identifier: 21.1.1.4
Parent bin: Cell wall organisation > cellulose > cellulose synthase complex (CSC)
Child terms with annotated genes: Cell wall organisation > cellulose > cellulose synthase complex (CSC) > microtubule-dependent CSC insertion > microtubule-interacting protein (CC) (2); Cell wall organisation > cellulose > cellulose synthase complex (CSC) > microtubule-dependent CSC insertion > regulatory protein (CSI) (2); Cell wall organisation > cellulose > cellulose synthase complex (CSC) > microtubule-dependent CSC insertion > regulatory protein (CMU) (2); Cell wall organisation > cellulose > cellulose synthase complex (CSC) > microtubule-dependent CSC insertion > matrix polysaccharide-trafficking kinesin (FRA) (1)
